Organism: Candidatus Contendobacter odensis Run_B_J11. Proteins placed by automatic annotation (unreviewed entries).

Member: cytochrome-c oxidase (EC 7.1.1.9). Genes: fixN (BN874_200033, A0A7U7GB80), ctaD (BN874_200041, A0A7U7J3V3)
  4 Fe(II)-[cytochrome c] + O2 + 8 H(+)(in) = 4 Fe(III)-[cytochrome c] + 2 H2O + 4 H(+)(out) [RHEA:11436]
Other members. Genes: BN874_200030 (A0A7U7GAP1)

Pathway: oxidative phosphorylation (energy metabolism) in Candidatus Contendobacter odensis Run_B_J11.
